Pathway: Histidine metabolism - Haemophilus sp. oral taxon 036
KEGG pathway hay00340
Organism: Haemophilus sp. oral taxon 036 (Prokaryotes > Bacteria > other Gammaproteobacteria > Haemophilus)
Genes are placed on KEGG's reference pathway by orthology. The organism may not use every step.
Class: Metabolism > Amino acid metabolism

Reactions
* 3-(Imidazol-4-yl)-2-oxopropyl phosphate <=> L-Histidinol phosphate. L-Histidinol phosphate + 2-Oxoglutarate <=> 3-(Imidazol-4-yl)-2-oxopropyl phosphate + L-Glutamate (R03243, EC 2.6.1.9). Catalysed by histidinol-phosphate aminotransferase: C3V42_07345.
* L-Histidine => Histamine. L-Histidine <=> Histamine + CO2 (R01167, EC 4.1.1.22). Catalysed by histidine decarboxylase: C3V42_04280.
